Mureine biosynthesis in Coxiella-like endosymbiont of Amblyomma americanum

Genome GCF_002850495.1 (Gammaproteobacteria); 11 of 11 orthologous groups present.

- MurA, UDP-N-acetylglucosamine enolpyruvyl transferase (COG0766; EC 2.5.1.7): B1F76_RS01155 (WP_052246320.1, 437 aa)
  phosphoenolpyruvate + UDP-N-acetyl-alpha-D-glucosamine = UDP-N-acetyl-3-O-(1-carboxyvinyl)-alpha-D-glucosamine + phosphate
- MurB, UDP-N-acetylmuramate dehydrogenase (COG0812; 1.3.1.98): B1F76_RS01410 (WP_148115113.1, 303 aa)
  UDP-N-acetyl-alpha-D-muramate + NADP(+) = UDP-N-acetyl-3-O-(1-carboxyvinyl)-alpha-D-glucosamine + NADPH + H(+)
- MurC, UDP-N-acetylmuramate-alanine ligase (COG0773; EC 6.3.2.8): B1F76_RS01405 (WP_039669923.1, 467 aa)
  UDP-N-acetyl-alpha-D-muramate + L-alanine + ATP = UDP-N-acetyl-alpha-D-muramoyl-L-alanine + ADP + phosphate + H(+)
- MurD, UDP-N-acetylmuramoylalanine-D-glutamate ligase (COG0771; EC 6.3.2.9): B1F76_RS01390 (WP_039669921.1, 443 aa)
  UDP-N-acetyl-alpha-D-muramoyl-L-alanine + D-glutamate + ATP = UDP-N-acetyl-alpha-D-muramoyl-L-alanyl-D-glutamate + ADP + phosphate + H(+)
- MurE, UDP-N-acetylmuramyl tripeptide synthase (COG0769; EC 6.3.2.13): B1F76_RS01375 (WP_084588727.1, 515 aa)
  UDP-N-acetyl-alpha-D-muramoyl-L-alanyl-D-glutamate + meso-2,6-diaminopimelate + ATP = UDP-N-acetyl-alpha-D-muramoyl-L-alanyl-gamma-D-glutamyl-meso-2,6-diaminopimelate + ADP + phosphate + H(+)
- MurF, UDP-N-acetylmuramyl pentapeptide synthase (COG0770; EC 6.3.2.10): B1F76_RS01380 (WP_039669919.1, 448 aa)
  UDP-N-acetyl-alpha-D-muramoyl-L-alanyl-gamma-D-glutamyl-L-lysine + D-alanyl-D-alanine + ATP = UDP-N-acetyl-alpha-D-muramoyl-L-alanyl-gamma-D-glutamyl-L-lysyl-D-alanyl-D-alanine + ADP + phosphate + H(+)
- Rfe, UDP-N-acetylmuramyl pentapeptide phosphotransferase/UDP-N-acetylglucosamine-1-phosphate transferase (COG0472; EC 2.7.8.13): B1F76_RS01385 (WP_039669920.1, 362 aa)
  UDP-N-acetyl-alpha-D-muramoyl-L-alanyl-gamma-D-glutamyl-L-lysyl-D-alanyl-D-alanine + di-trans,octa-cis-undecaprenyl phosphate = Mur2Ac(oyl-L-Ala-gamma-D-Glu-L-Lys-D-Ala-D-Ala)-di-trans,octa-cis-undecaprenyl diphosphate + UMP
- MurG, UDP-N-acetylglucosamine:LPS N-acetylglucosamine transferase (COG0707; EC 2.4.1.227): B1F76_RS01400 (WP_148115112.1, 355 aa)
  Mur2Ac(oyl-L-Ala-gamma-D-Glu-L-Lys-D-Ala-D-Ala)-di-trans,octa-cis-undecaprenyl diphosphate + UDP-N-acetyl-alpha-D-glucosamine = beta-D-GlcNAc-(1->4)-Mur2Ac(oyl-L-Ala-gamma-D-Glu-L-Lys-D-Ala-D-Ala)-di-trans,octa-cis-undecaprenyl diphosphate + UDP + H(+)
- MurI, Glutamate racemase (COG0796; EC 5.1.1.3): B1F76_RS01805 (WP_039669979.1, 277 aa)
  L-glutamate = D-glutamate
- DdlA, D-alanine-D-alanine ligase (COG1181; EC 6.3.2.4): B1F76_RS02230 (WP_039670040.1, 380 aa)
  2 D-alanine + ATP = D-alanyl-D-alanine + ADP + phosphate + H(+)
- Alr, Alanine racemase (COG0787; EC 5.1.1.1): B1F76_RS02360 (WP_039670060.1, 359 aa)
  L-alanine = D-alanine
